Glycerolipid metabolism - Parageobacillus caldoxylosilyticus
KEGG pathway pcal00561
Organism: Parageobacillus caldoxylosilyticus (Prokaryotes > Bacteria > Bacilli > Parageobacillus)
Projected from a reference pathway through KEGG orthologs, so not all of it need apply to this organism.
Class: Metabolism > Lipid metabolism

[Reactions]
  1-Acyl-sn-glycerol 3-phosphate => Phosphatidate. Phosphatidate + CoA <=> 1-Acyl-sn-glycerol 3-phosphate + Acyl-CoA (R02241, EC 2.3.1.51). Catalysed by 1-acyl-sn-glycerol-3-phosphate acyltransferase: plsC (BV455_03182).
  Glycerol => sn-Glycerol 3-phosphate. ATP + Glycerol <=> ADP + sn-Glycerol 3-phosphate (R00847, EC 2.7.1.30). Catalysed by glycerol kinase: glpK (BV455_00488).
  Acyl phosphate + sn-Glycerol 3-phosphate => 1-Acyl-sn-glycerol 3-phosphate. Acyl phosphate + sn-Glycerol 3-phosphate <=> 1-Acyl-sn-glycerol 3-phosphate + Orthophosphate (R12241, EC 2.3.1.275). Catalysed by acyl phosphate:glycerol-3-phosphate acyltransferase: plsY (BV455_03748).
  1,2-Diacyl-sn-glycerol => Phosphatidate. ATP + 1,2-Diacyl-sn-glycerol <=> ADP + Phosphatidate (R02240, EC 2.7.1.107). Catalysed by diacylglycerol kinase (ATP): dagK (BV455_01399), ytlR (BV455_03787).
  1,2-Diacyl-sn-glycerol => 3-D-Glucosyl-1,2-diacylglycerol. UDP-glucose + 1,2-Diacyl-sn-glycerol <=> UDP + 3-D-Glucosyl-1,2-diacylglycerol (R02689, EC 2.4.1.315). Catalysed by processive 1,2-diacylglycerol beta-glucosyltransferase: ugtP_1 (BV455_01525).
  3-D-Glucosyl-1,2-diacylglycerol => Diglucosyldiacylglycerol. 3-D-Glucosyl-1,2-diacylglycerol + UDP-glucose <=> Diglucosyldiacylglycerol + UDP (R04377, EC 2.4.1.315). Catalysed by processive 1,2-diacylglycerol beta-glucosyltransferase: ugtP_1.
  Diglucosyldiacylglycerol => Glycerophosphoglycoglycerolipid. Phosphatidylglycerol + Diglucosyldiacylglycerol <=> 1,2-Diacyl-sn-glycerol + Glycerophosphoglycoglycerolipid (R05081, EC 2.7.8.20). Catalysed by lipoteichoic acid synthase: ltaS1 (BV455_01554).
  Digalactosyl-diacylglycerol => 1,2-Diacyl-3-beta-D-galactosyl-sn-glycerol. Digalactosyl-diacylglycerol + H2O <=> 1,2-Diacyl-3-beta-D-galactosyl-sn-glycerol + D-Galactose (R04470, EC 3.2.1.22). Catalysed by alpha-galactosidase: rafA_1 (BV455_01546), rafA_2 (BV455_03267).
  alpha-Kojibiosyldiacylglycerol => Glycerophosphoglycoglycerolipid. Phosphatidylglycerol + alpha-Kojibiosyldiacylglycerol <=> 1,2-Diacyl-sn-glycerol + Glycerophosphoglycoglycerolipid (R10849, EC 2.7.8.20). Catalysed by lipoteichoic acid synthase: ltaS1.
  Glycerone => Glycerone phosphate. Phosphoenolpyruvate + Glycerone <=> Pyruvate + Glycerone phosphate (R01012, EC 2.7.1.121). Catalysed by phosphoenolpyruvate---glycerone phosphotransferase subunit DhaK: dhaK (BV455_00413); phosphoenolpyruvate---glycerone phosphotransferase subunit DhaL: dhaL (BV455_00412); phosphoenolpyruvate---glycerone phosphotransferase subunit DhaM: dhaM (BV455_00411).
  D-Glyceraldehyde <=> D-Glycerate. D-Glyceraldehyde + NAD+ + H2O <=> D-Glycerate + NADH + H+ (R01752, EC 1.2.1.3). Catalysed by aldehyde dehydrogenase (NAD+): gbsA_1 (BV455_03359), betB (BV455_03369), aldY (BV455_03750).
  D-Glycerate => 2-Phospho-D-glycerate. D-Glycerate + ATP <=> 2-Phospho-D-glycerate + ADP (R08572, EC 2.7.1.165). Catalysed by glycerate 2-kinase: garK (BV455_01824).
  Acyl-[acyl-carrier protein] => Acyl phosphate. Acyl-[acyl-carrier protein] + Orthophosphate <=> Acyl phosphate + Acyl-carrier protein (R12240, EC 2.3.1.274). Catalysed by phosphate acyltransferase: plsX (BV455_00685).
